Clusters of the STRING functional association network
Organism: Aegilops tauschii

Mixed, incl. SLC35B1-4/HUT1, and Regulation of macroautophagy: A0A452YVM1 (ANAPC4_WD40 domain-containing protein); A0A453BS25 (FPL domain-containing protein); A0A453GCE8 (Exostosin domain-containing protein); A0A453LQG9 (Exostosin domain-containing protein); A0A453M9C5 (HMA domain-containing protein); A0A453SB57 (Uncharacterized protein)
Mixed, incl. Cell death in response to oxidative stress, and Peptidase S8, subtilisin, Asp-active site: A0A453FQ56 (Protein kinase domain-containing protein); A0A453GCX9 (Uncharacterized protein); A0A453LHY9 (Uncharacterized protein); A0A453SPV8 (Uncharacterized protein); A0A453SPW5 (Uncharacterized protein); A0A453SU99 (F-box domain-containing protein)
Mostly uncharacterized, incl. CASP-like protein 5, and GRAS domain family: A0A452XDC2 (Cupin type-1 domain-containing protein); A0A452XDI8 (Cupin type-1 domain-containing protein); A0A452XQJ5 (Uncharacterized protein); A0A452Y2R0 (Uncharacterized protein); A0A452Z945 (CASP-like protein); A0A452ZC30 (LOB domain-containing protein); A0A452ZF86 (Uncharacterized protein); A0A452ZMI5 (Uncharacterized protein); A0A452ZX01 (CASP-like protein); A0A452ZZ50 (Uncharacterized protein); A0A453AIX8 (Uncharacterized protein); A0A453AKY2 (Uncharacterized protein); A0A453AZX8 (Uncharacterized protein); A0A453B0S5 (Uncharacterized protein); A0A453B7K0 (GRAS domain-containing protein); A0A453B8Q1 (Uncharacterized protein); A0A453BHP5 (Uncharacterized protein); A0A453BVN1 (Uncharacterized protein); A0A453BVY7 (Uncharacterized protein); A0A453C7G8 (NAC domain-containing protein); A0A453CDA6 (NAC domain-containing protein); A0A453CTA2 (Uncharacterized protein); A0A453CVJ2 (Uncharacterized protein); A0A453EQ44 (Uncharacterized protein); A0A453F7G3 (NAC domain-containing protein); A0A453FLS5 (Uncharacterized protein); A0A453FXH3 (CASP-like protein); A0A453G8V4 (Uncharacterized protein); A0A453GDY4 (NAC domain-containing protein); A0A453HCV2 (NAC domain-containing protein); A0A453HG04 (Glycosyltransferase family 92 protein); A0A453HT57 (GRAS domain-containing protein); A0A453IS11 (GRAS domain-containing protein); A0A453IUW1 (PlsC domain-containing protein); A0A453J4C8 (Uncharacterized protein); A0A453JFH6 (Uncharacterized protein); A0A453JMK7 (START domain-containing protein); A0A453JYX0 (Uncharacterized protein); A0A453K8K1 (Uncharacterized protein); A0A453KA34 (Uncharacterized protein); A0A453KFH5 (4HBT domain-containing protein); A0A453M4F6 (DUF569 domain-containing protein); A0A453M5U1 (Uncharacterized protein); A0A453MCC8 (Uncharacterized protein); A0A453NAL9 (Uncharacterized protein); A0A453PVN3 (Uncharacterized protein); A0A453QIA8 (Polysacc_synt_4 domain-containing protein); A0A453QJU4 (NAC domain-containing protein); A0A453R3U1 (GRAS domain-containing protein); A0A453RAP0 (Myb-like domain-containing protein); A0A453S1F1 (Uncharacterized protein); A0A453S6S4 (X8 domain-containing protein); A0A453T0G4 (Protein kinase domain-containing protein)
Mostly uncharacterized, incl. CASP-like protein 5, and NatB complex: A0A452XDC2 (Cupin type-1 domain-containing protein); A0A452Y2R0 (Uncharacterized protein); A0A452Z945 (CASP-like protein); A0A452ZC30 (LOB domain-containing protein); A0A452ZF86 (Uncharacterized protein); A0A452ZX01 (CASP-like protein); A0A452ZZ50 (Uncharacterized protein); A0A453AIX8 (Uncharacterized protein); A0A453AKY2 (Uncharacterized protein); A0A453AZX8 (Uncharacterized protein); A0A453B0S5 (Uncharacterized protein); A0A453B8Q1 (Uncharacterized protein); A0A453BHP5 (Uncharacterized protein); A0A453BVN1 (Uncharacterized protein); A0A453BVY7 (Uncharacterized protein); A0A453C7G8 (NAC domain-containing protein); A0A453CDA6 (NAC domain-containing protein); A0A453CTA2 (Uncharacterized protein); A0A453CVJ2 (Uncharacterized protein); A0A453F7G3 (NAC domain-containing protein); A0A453FLS5 (Uncharacterized protein); A0A453FXH3 (CASP-like protein); A0A453G8V4 (Uncharacterized protein); A0A453HCV2 (NAC domain-containing protein); A0A453HG04 (Glycosyltransferase family 92 protein); A0A453HT57 (GRAS domain-containing protein); A0A453IS11 (GRAS domain-containing protein); A0A453IUW1 (PlsC domain-containing protein); A0A453J4C8 (Uncharacterized protein); A0A453JFH6 (Uncharacterized protein); A0A453JMK7 (START domain-containing protein); A0A453JYX0 (Uncharacterized protein); A0A453K8K1 (Uncharacterized protein); A0A453KA34 (Uncharacterized protein); A0A453KFH5 (4HBT domain-containing protein); A0A453M4F6 (DUF569 domain-containing protein); A0A453M5U1 (Uncharacterized protein); A0A453PVN3 (Uncharacterized protein); A0A453QIA8 (Polysacc_synt_4 domain-containing protein); A0A453QJU4 (NAC domain-containing protein); A0A453RAP0 (Myb-like domain-containing protein); A0A453S1F1 (Uncharacterized protein); A0A453S6S4 (X8 domain-containing protein); A0A453T0G4 (Protein kinase domain-containing protein)
Mostly uncharacterized, incl. CASP-like protein 5, and NAC domain-containing protein SOG1-like: A0A452Y2R0 (Uncharacterized protein); A0A452Z945 (CASP-like protein); A0A452ZC30 (LOB domain-containing protein); A0A452ZF86 (Uncharacterized protein); A0A452ZX01 (CASP-like protein); A0A452ZZ50 (Uncharacterized protein); A0A453AKY2 (Uncharacterized protein); A0A453AZX8 (Uncharacterized protein); A0A453B0S5 (Uncharacterized protein); A0A453B8Q1 (Uncharacterized protein); A0A453BHP5 (Uncharacterized protein); A0A453BVN1 (Uncharacterized protein); A0A453C7G8 (NAC domain-containing protein); A0A453CDA6 (NAC domain-containing protein); A0A453CTA2 (Uncharacterized protein); A0A453F7G3 (NAC domain-containing protein); A0A453FLS5 (Uncharacterized protein); A0A453FXH3 (CASP-like protein); A0A453G8V4 (Uncharacterized protein); A0A453HG04 (Glycosyltransferase family 92 protein); A0A453HT57 (GRAS domain-containing protein); A0A453J4C8 (Uncharacterized protein); A0A453K8K1 (Uncharacterized protein); A0A453KA34 (Uncharacterized protein); A0A453KFH5 (4HBT domain-containing protein); A0A453M4F6 (DUF569 domain-containing protein); A0A453QIA8 (Polysacc_synt_4 domain-containing protein); A0A453QJU4 (NAC domain-containing protein); A0A453RAP0 (Myb-like domain-containing protein); A0A453S1F1 (Uncharacterized protein); A0A453S6S4 (X8 domain-containing protein)
Mostly uncharacterized, incl. CASP-like protein 5, and Glycosyltransferase family 92: A0A452Y2R0 (Uncharacterized protein); A0A452Z945 (CASP-like protein); A0A452ZF86 (Uncharacterized protein); A0A452ZX01 (CASP-like protein); A0A452ZZ50 (Uncharacterized protein); A0A453AZX8 (Uncharacterized protein); A0A453B8Q1 (Uncharacterized protein); A0A453BHP5 (Uncharacterized protein); A0A453BVN1 (Uncharacterized protein); A0A453C7G8 (NAC domain-containing protein); A0A453CDA6 (NAC domain-containing protein); A0A453FLS5 (Uncharacterized protein); A0A453HG04 (Glycosyltransferase family 92 protein); A0A453KA34 (Uncharacterized protein); A0A453KFH5 (4HBT domain-containing protein); A0A453QIA8 (Polysacc_synt_4 domain-containing protein); A0A453QJU4 (NAC domain-containing protein); A0A453RAP0 (Myb-like domain-containing protein); A0A453S1F1 (Uncharacterized protein); A0A453S6S4 (X8 domain-containing protein)
Mostly uncharacterized, incl. Glycosyltransferase family 92, and Ankyrin repeat protein SKIP35: A0A452Y2R0 (Uncharacterized protein); A0A452ZF86 (Uncharacterized protein); A0A452ZX01 (CASP-like protein); A0A452ZZ50 (Uncharacterized protein); A0A453B8Q1 (Uncharacterized protein); A0A453BVN1 (Uncharacterized protein); A0A453C7G8 (NAC domain-containing protein); A0A453CDA6 (NAC domain-containing protein); A0A453FLS5 (Uncharacterized protein); A0A453HG04 (Glycosyltransferase family 92 protein); A0A453KA34 (Uncharacterized protein); A0A453KFH5 (4HBT domain-containing protein)
Mixed, incl. Glycosyltransferase family 92, and NatB complex: A0A452ZF86 (Uncharacterized protein); A0A453B8Q1 (Uncharacterized protein); A0A453HG04 (Glycosyltransferase family 92 protein); A0A453KA34 (Uncharacterized protein); A0A453KFH5 (4HBT domain-containing protein)
Mixed, incl. (1->3)-beta-D-glucan binding, and L-phenylalanine biosynthetic process: A0A452Z945 (CASP-like protein); A0A453BHP5 (Uncharacterized protein); A0A453QIA8 (Polysacc_synt_4 domain-containing protein); A0A453QJU4 (NAC domain-containing protein); A0A453RAP0 (Myb-like domain-containing protein); A0A453S6S4 (X8 domain-containing protein)
Mostly uncharacterized, incl. Wound-induced protein WI12, and Negative regulation of cellulose biosynthetic process: A0A452ZC30 (LOB domain-containing protein); A0A453AKY2 (Uncharacterized protein); A0A453B0S5 (Uncharacterized protein); A0A453CTA2 (Uncharacterized protein); A0A453F7G3 (NAC domain-containing protein); A0A453FXH3 (CASP-like protein); A0A453G8V4 (Uncharacterized protein); A0A453HT57 (GRAS domain-containing protein); A0A453J4C8 (Uncharacterized protein); A0A453K8K1 (Uncharacterized protein); A0A453M4F6 (DUF569 domain-containing protein)
Mixed, incl. Negative regulation of cellulose biosynthetic process, and CASP-like protein 5: A0A452ZC30 (LOB domain-containing protein); A0A453CTA2 (Uncharacterized protein); A0A453FXH3 (CASP-like protein); A0A453G8V4 (Uncharacterized protein); A0A453HT57 (GRAS domain-containing protein); A0A453K8K1 (Uncharacterized protein)
Mixed, incl. Wound-induced protein WI12, and NAC domain-containing protein SOG1-like: A0A453AKY2 (Uncharacterized protein); A0A453B0S5 (Uncharacterized protein); A0A453F7G3 (NAC domain-containing protein); A0A453J4C8 (Uncharacterized protein); A0A453M4F6 (DUF569 domain-containing protein)
Mostly uncharacterized, incl. Anther wall tapetum cell fate specification, and NatB complex: A0A452XDC2 (Cupin type-1 domain-containing protein); A0A453AIX8 (Uncharacterized protein); A0A453BVY7 (Uncharacterized protein); A0A453CVJ2 (Uncharacterized protein); A0A453HCV2 (NAC domain-containing protein); A0A453IS11 (GRAS domain-containing protein); A0A453IUW1 (PlsC domain-containing protein); A0A453JFH6 (Uncharacterized protein); A0A453JMK7 (START domain-containing protein); A0A453JYX0 (Uncharacterized protein); A0A453M5U1 (Uncharacterized protein); A0A453PVN3 (Uncharacterized protein); A0A453T0G4 (Protein kinase domain-containing protein)
Mixed, incl. NatB complex, and START domain: A0A453HCV2 (NAC domain-containing protein); A0A453JFH6 (Uncharacterized protein); A0A453JMK7 (START domain-containing protein); A0A453JYX0 (Uncharacterized protein); A0A453M5U1 (Uncharacterized protein); A0A453PVN3 (Uncharacterized protein)
Mixed, incl. Protein of unknown function DUF3511, and Protein MIZU-KUSSEI 1-like, plant: A0A453EQ44 (Uncharacterized protein); A0A453GDY4 (NAC domain-containing protein); A0A453MCC8 (Uncharacterized protein); A0A453NAL9 (Uncharacterized protein); A0A453R3U1 (GRAS domain-containing protein)
Mostly uncharacterized, incl. GPI-anchored protein LORELEI-like, and Armadillo/beta-catenin-like repeat: A0A452ZK35 (OVATE domain-containing protein); A0A453BBN1 (Uncharacterized protein); A0A453DXW6 (DUF569 domain-containing protein); A0A453GM23 (GRAS domain-containing protein); A0A453IIU0 (Uncharacterized protein); A0A453JWU4 (GRAS domain-containing protein); A0A453NG76 (Uncharacterized protein); A0A453NY20 (Uncharacterized protein); A0A453QT24 (K-box domain-containing protein); A0A453RW79 (NPH3 domain-containing protein); A0A453S6F5 (Uncharacterized protein)
Mixed, incl. Armadillo/beta-catenin-like repeat, and Meristem determinacy: A0A452ZK35 (OVATE domain-containing protein); A0A453DXW6 (DUF569 domain-containing protein); A0A453IIU0 (Uncharacterized protein); A0A453JWU4 (GRAS domain-containing protein); A0A453NG76 (Uncharacterized protein); A0A453QT24 (K-box domain-containing protein)
Mixed, incl. GPI-anchored protein LORELEI-like, and NPH3 domain: A0A453BBN1 (Uncharacterized protein); A0A453GM23 (GRAS domain-containing protein); A0A453NY20 (Uncharacterized protein); A0A453RW79 (NPH3 domain-containing protein); A0A453S6F5 (Uncharacterized protein)
Mixed, incl. Protein of unknown function DUF868, plant, and GRAS domain family: A0A453BC56 (GRAS domain-containing protein); A0A453BJZ0 (Uncharacterized protein); A0A453CQH0 (Uncharacterized protein); A0A453G9A3 (Uncharacterized protein); A0A453L0J0 (BHLH domain-containing protein)
glycerol-3-phosphate 2-O-acyltransferase activity, and Pyrimidine salvage: A0A452YW45 (Uncharacterized protein); A0A452Z870 (PlsC domain-containing protein); A0A452Z9C9 (PlsC domain-containing protein); A0A453AV34 (PlsC domain-containing protein); A0A453BKS4 (AAI domain-containing protein); A0A453C6U7 (PlsC domain-containing protein); A0A453EG76 (PlsC domain-containing protein); A0A453F3G7 (PlsC domain-containing protein); A0A453FSW0 (PlsC domain-containing protein); A0A453FY96 (PlsC domain-containing protein); A0A453HTU6 (PlsC domain-containing protein); A0A453JCU9 (PlsC domain-containing protein); A0A453JYT4 (PlsC domain-containing protein); A0A453K774 (Aa_trans domain-containing protein); A0A453LXU4 (NAC domain-containing protein); A0A453LXW0 (NAC domain-containing protein); A0A453MCW3 (PlsC domain-containing protein); A0A453MV60 (PlsC domain-containing protein); A0A453PZV5 (Aa_trans domain-containing protein); A0A453T5A3 (PlsC domain-containing protein)
glycerol-3-phosphate 2-O-acyltransferase activity, and Pyrimidine salvage: A0A452Z870 (PlsC domain-containing protein); A0A452Z9C9 (PlsC domain-containing protein); A0A453AV34 (PlsC domain-containing protein); A0A453C6U7 (PlsC domain-containing protein); A0A453EG76 (PlsC domain-containing protein); A0A453FSW0 (PlsC domain-containing protein); A0A453FY96 (PlsC domain-containing protein); A0A453HTU6 (PlsC domain-containing protein); A0A453JCU9 (PlsC domain-containing protein); A0A453JYT4 (PlsC domain-containing protein); A0A453LXU4 (NAC domain-containing protein); A0A453LXW0 (NAC domain-containing protein); A0A453MCW3 (PlsC domain-containing protein); A0A453MV60 (PlsC domain-containing protein); A0A453T5A3 (PlsC domain-containing protein)
glycerol-3-phosphate 2-O-acyltransferase activity: A0A452Z870 (PlsC domain-containing protein); A0A452Z9C9 (PlsC domain-containing protein); A0A453AV34 (PlsC domain-containing protein); A0A453C6U7 (PlsC domain-containing protein); A0A453EG76 (PlsC domain-containing protein); A0A453FY96 (PlsC domain-containing protein); A0A453JYT4 (PlsC domain-containing protein); A0A453MCW3 (PlsC domain-containing protein); A0A453MV60 (PlsC domain-containing protein); A0A453T5A3 (PlsC domain-containing protein)
glycerol-3-phosphate 2-O-acyltransferase activity: A0A453C6U7 (PlsC domain-containing protein); A0A453EG76 (PlsC domain-containing protein); A0A453FY96 (PlsC domain-containing protein); A0A453MCW3 (PlsC domain-containing protein); A0A453MV60 (PlsC domain-containing protein)
Mixed, incl. Protein EXORDIUM-like, and Protein of unknown function DUF538: A0A453JP56 (Uncharacterized protein); A0A453L4W9 (Uncharacterized protein); A0A453L8L8 (Uncharacterized protein); A0A453MYG5 (NAC domain-containing protein); A0A453R3R3 (GRAS domain-containing protein)
Mixed, incl. Phosphatidylinositol-specific phospholipase C, X domain, and delta4-3-oxosteroid 5beta-reductase activity: A0A453EJ23 (Myb_CC_LHEQLE domain-containing protein); A0A453GSW5 (Uncharacterized protein); A0A453JMP2 (Uncharacterized protein); A0A453LG45 (PLCXc domain-containing protein); A0A453LG88 (PLCXc domain-containing protein); A0A453M1K8 (AAI domain-containing protein); A0A453M545 (AAI domain-containing protein)
Mostly uncharacterized, incl. Protein of unknown function DUF868, plant, and CASP-like protein 5: A0A452XD48 (PEROXIDASE_4 domain-containing protein); A0A452XGJ8 (Uncharacterized protein); A0A452XK96 (Dirigent protein); A0A452Y4L5 (Uncharacterized protein); A0A452ZIE1 (F-box domain-containing protein); A0A453AJH2 (Uncharacterized protein); A0A453AN56 (NAC domain-containing protein); A0A453AN75 (NAC domain-containing protein); A0A453AU52 (CASP-like protein); A0A453AZ55 (C2H2-type domain-containing protein); A0A453B172 (Uncharacterized protein); A0A453CZ68 (AvrRpt-cleavage domain-containing protein); A0A453DAC6 (Uncharacterized protein); A0A453ED97 (Uncharacterized protein); A0A453GDB3 (Uncharacterized protein); A0A453GDL7 (Uncharacterized protein); A0A453GIY5 (CASP-like protein); A0A453HL69 (Uncharacterized protein); A0A453HR27 (Uncharacterized protein); A0A453HSQ5 (GRAS domain-containing protein); A0A453HTP8 (GRAS domain-containing protein); A0A453I6P2 (NAC domain-containing protein); A0A453ITT5 (Uncharacterized protein); A0A453J0T7 (OVATE domain-containing protein); A0A453J0U9 (Uncharacterized protein); A0A453J4L4 (GRAS domain-containing protein); A0A453J789 (C2H2-type domain-containing protein); A0A453L4G2 (Uncharacterized protein); A0A453LBW2 (Dirigent protein); A0A453M7D8 (Phytocyanin domain-containing protein); A0A453MMR7 (Uncharacterized protein); A0A453NKN2 (Uncharacterized protein); A0A453PAR4 (FLZ-type domain-containing protein); A0A453QJL0 (NAC domain-containing protein); A0A453RMY8 (NAC domain-containing protein); A0A453SHC6 (FLZ-type domain-containing protein); A0A453TAD0 (Dirigent protein); A0A453TED0 (NAC domain-containing protein)
Mostly uncharacterized, incl. CASP-like protein 5, and FCS-Like Zinc finger 1/2/3: A0A452XK96 (Dirigent protein); A0A452Y4L5 (Uncharacterized protein); A0A452ZIE1 (F-box domain-containing protein); A0A453AJH2 (Uncharacterized protein); A0A453AN56 (NAC domain-containing protein); A0A453AN75 (NAC domain-containing protein); A0A453AU52 (CASP-like protein); A0A453AZ55 (C2H2-type domain-containing protein); A0A453B172 (Uncharacterized protein); A0A453CZ68 (AvrRpt-cleavage domain-containing protein); A0A453ED97 (Uncharacterized protein); A0A453GDB3 (Uncharacterized protein); A0A453GDL7 (Uncharacterized protein); A0A453GIY5 (CASP-like protein); A0A453HL69 (Uncharacterized protein); A0A453HTP8 (GRAS domain-containing protein); A0A453ITT5 (Uncharacterized protein); A0A453J0U9 (Uncharacterized protein); A0A453J4L4 (GRAS domain-containing protein); A0A453M7D8 (Phytocyanin domain-containing protein); A0A453MMR7 (Uncharacterized protein); A0A453NKN2 (Uncharacterized protein); A0A453PAR4 (FLZ-type domain-containing protein); A0A453QJL0 (NAC domain-containing protein); A0A453RMY8 (NAC domain-containing protein); A0A453SHC6 (FLZ-type domain-containing protein); A0A453TED0 (NAC domain-containing protein)
Mostly uncharacterized, incl. PAM2-containing protein CID1/CID2, and F-box protein AUF1-like: A0A452Y4L5 (Uncharacterized protein); A0A452ZIE1 (F-box domain-containing protein); A0A453AJH2 (Uncharacterized protein); A0A453AN56 (NAC domain-containing protein); A0A453AZ55 (C2H2-type domain-containing protein); A0A453B172 (Uncharacterized protein); A0A453CZ68 (AvrRpt-cleavage domain-containing protein); A0A453ED97 (Uncharacterized protein); A0A453GDB3 (Uncharacterized protein); A0A453GDL7 (Uncharacterized protein); A0A453GIY5 (CASP-like protein); A0A453HL69 (Uncharacterized protein); A0A453ITT5 (Uncharacterized protein); A0A453J0U9 (Uncharacterized protein); A0A453J4L4 (GRAS domain-containing protein); A0A453M7D8 (Phytocyanin domain-containing protein); A0A453MMR7 (Uncharacterized protein); A0A453NKN2 (Uncharacterized protein); A0A453QJL0 (NAC domain-containing protein); A0A453RMY8 (NAC domain-containing protein); A0A453SHC6 (FLZ-type domain-containing protein)
Mostly uncharacterized, incl. PAM2-containing protein CID1/CID2, and F-box protein AUF1-like: A0A452Y4L5 (Uncharacterized protein); A0A452ZIE1 (F-box domain-containing protein); A0A453AZ55 (C2H2-type domain-containing protein); A0A453B172 (Uncharacterized protein); A0A453ED97 (Uncharacterized protein); A0A453GDB3 (Uncharacterized protein); A0A453GDL7 (Uncharacterized protein); A0A453HL69 (Uncharacterized protein); A0A453ITT5 (Uncharacterized protein); A0A453M7D8 (Phytocyanin domain-containing protein); A0A453MMR7 (Uncharacterized protein); A0A453NKN2 (Uncharacterized protein); A0A453QJL0 (NAC domain-containing protein); A0A453RMY8 (NAC domain-containing protein); A0A453SHC6 (FLZ-type domain-containing protein)
Mixed, incl. Protein MIZU-KUSSEI 1-like, plant, and FCS-Like Zinc finger 1/2/3: A0A453AZ55 (C2H2-type domain-containing protein); A0A453GDL7 (Uncharacterized protein); A0A453MMR7 (Uncharacterized protein); A0A453RMY8 (NAC domain-containing protein); A0A453SHC6 (FLZ-type domain-containing protein)
Mixed, incl. Extracellular matrix, and B3 domain-containing protein REM16-like: A0A453B172 (Uncharacterized protein); A0A453GDB3 (Uncharacterized protein); A0A453ITT5 (Uncharacterized protein); A0A453M7D8 (Phytocyanin domain-containing protein); A0A453QJL0 (NAC domain-containing protein)
Mixed, incl. RPM1-interacting protein 4/NOI4, and CASP-like protein 5: A0A453AJH2 (Uncharacterized protein); A0A453AN56 (NAC domain-containing protein); A0A453CZ68 (AvrRpt-cleavage domain-containing protein); A0A453GIY5 (CASP-like protein); A0A453J0U9 (Uncharacterized protein); A0A453J4L4 (GRAS domain-containing protein)
Clp protease, and Clp amino terminal domain, pathogenicity island component: A0A452XBV9 (Uncharacterized protein); A0A452XD67 (ATP-dependent Clp protease proteolytic subunit); A0A452YMD2 (ATP-dependent Clp protease proteolytic subunit); A0A452YRI3 (ATP-dependent Clp protease proteolytic subunit); A0A452YYJ0 (Uncharacterized protein); A0A452ZNC0 (Uncharacterized protein); A0A453A3K7 (ATP-dependent Clp protease proteolytic subunit); A0A453A9K0 (ClpS domain-containing protein); A0A453ALJ2 (Lon protease homolog, mitochondrial); A0A453BRK4 (ATP-dependent Clp protease proteolytic subunit); A0A453BVY5 (UVR domain-containing protein); A0A453BX31 (Uncharacterized protein); A0A453DTF2 (Uncharacterized protein); A0A453DVN3 (ATP-dependent Clp protease proteolytic subunit); A0A453EQG5 (ATP-dependent Clp protease proteolytic subunit); A0A453EUV1 (ATP-dependent Clp protease proteolytic subunit); A0A453F782 (ATP-dependent Clp protease proteolytic subunit); A0A453G6M8 (Uncharacterized protein); A0A453H346 (ATP-dependent Clp protease proteolytic subunit); A0A453H6Q0 (ATP-dependent Clp protease proteolytic subunit); A0A453HFC9 (UVR domain-containing protein); A0A453I437 (ATP-dependent Clp protease proteolytic subunit); A0A453I8N9 (ATP-dependent Clp protease proteolytic subunit); A0A453III8 (Uncharacterized protein); A0A453JBW0 (Uncharacterized protein); A0A453JD00 (Uncharacterized protein); A0A453JEQ7 (ATP-dependent Clp protease proteolytic subunit); A0A453K6L8 (UVR domain-containing protein); A0A453KXN7 (Uncharacterized protein); A0A453NI68 (Uncharacterized protein); A0A453NXP5 (UVR domain-containing protein); A0A453P562 (ATP-dependent Clp protease proteolytic subunit); A0A453QJS2 (ATP-dependent Clp protease proteolytic subunit); A0A453RM01 (ATP-dependent Clp protease proteolytic subunit); A0A453SIX9 (Uncharacterized protein); A0A453SLJ5 (Uncharacterized protein); A0A453T666 (Uncharacterized protein)
Mixed, incl. Protein of unknown function DUF868, plant, and Zinc finger protein JAGGED/STAMENLESS 1-like: A0A452XD48 (PEROXIDASE_4 domain-containing protein); A0A453HR27 (Uncharacterized protein); A0A453I6P2 (NAC domain-containing protein); A0A453J0T7 (OVATE domain-containing protein); A0A453J789 (C2H2-type domain-containing protein); A0A453L4G2 (Uncharacterized protein); A0A453TAD0 (Dirigent protein)
Clp protease, and ClpA/B, conserved site 2: A0A452XBV9 (Uncharacterized protein); A0A452XD67 (ATP-dependent Clp protease proteolytic subunit); A0A452YMD2 (ATP-dependent Clp protease proteolytic subunit); A0A452YRI3 (ATP-dependent Clp protease proteolytic subunit); A0A452ZNC0 (Uncharacterized protein); A0A453A3K7 (ATP-dependent Clp protease proteolytic subunit); A0A453A9K0 (ClpS domain-containing protein); A0A453ALJ2 (Lon protease homolog, mitochondrial); A0A453BVY5 (UVR domain-containing protein); A0A453BX31 (Uncharacterized protein); A0A453DTF2 (Uncharacterized protein); A0A453EQG5 (ATP-dependent Clp protease proteolytic subunit); A0A453EUV1 (ATP-dependent Clp protease proteolytic subunit); A0A453F782 (ATP-dependent Clp protease proteolytic subunit); A0A453G6M8 (Uncharacterized protein); A0A453H346 (ATP-dependent Clp protease proteolytic subunit); A0A453H6Q0 (ATP-dependent Clp protease proteolytic subunit); A0A453HFC9 (UVR domain-containing protein); A0A453I437 (ATP-dependent Clp protease proteolytic subunit); A0A453I8N9 (ATP-dependent Clp protease proteolytic subunit); A0A453III8 (Uncharacterized protein); A0A453JBW0 (Uncharacterized protein); A0A453JD00 (Uncharacterized protein); A0A453JEQ7 (ATP-dependent Clp protease proteolytic subunit); A0A453K6L8 (UVR domain-containing protein); A0A453NI68 (Uncharacterized protein); A0A453NXP5 (UVR domain-containing protein); A0A453P562 (ATP-dependent Clp protease proteolytic subunit); A0A453QJS2 (ATP-dependent Clp protease proteolytic subunit); A0A453RM01 (ATP-dependent Clp protease proteolytic subunit); A0A453T666 (Uncharacterized protein)
